Organism: Acetobacter pasteurianus NBRC 3278. Proteins placed by automatic annotation (unreviewed entries).

Sub-pathway: 5-phospho-alpha-D-ribose 1-diphosphate from D-ribose 5-phosphate (route I)
Step 1 of 1: ribose-phosphate diphosphokinase (EC 2.7.6.1). Genes: prs (NBRC3278_0386, A0A401X0B8)
  D-ribose 5-phosphate + ATP = 5-phospho-alpha-D-ribose 1-diphosphate + AMP + H(+) [RHEA:15609]

Pathway: 5-phospho-alpha-D-ribose 1-diphosphate biosynthesis (metabolic intermediate biosynthesis) in Acetobacter pasteurianus NBRC 3278.
